Reactions with no subsystem in Paraburkholderia fungorum (part 4 of 4)
Subsystem of Paraburkholderia_fungorum_MAG_07__testmultiplegenomes_RAST_fbamodel_SEED_model (TheMEMOLab/SalmonMicrobialGenomeAtlas_SMGA), a genome-scale metabolic model of Paraburkholderia fungorum. It holds 346 reactions and 331 genes.

251. acyl-CoA dehydrogenase (hexadecanoyl-CoA)
   NADH + H+ + (2E)-Hexadecenoyl-CoA → NAD + Palmitoyl-CoA  (cytosol_0)
   Genes: Paraburkholderia_fungorum_MAG_07__testmultiplegenomes.RAST.CDS.1527

252. FMNH2-dependent monooxygenase (butanesulfonate), EC 1.14.14.5
   O2 + FMNH2 + butanesulfonate → H2O + FMN + H+ + Sulfite + Butanal  (cytosol_0)
   Genes: Paraburkholderia_fungorum_MAG_07__testmultiplegenomes.RAST.CDS.1458

253. acyl-CoA dehydrogenase (decanoyl-CoA)
   NADH + H+ + (2E)-Decenoyl-CoA → NAD + Decanoyl-CoA  (cytosol_0)
   Genes: Paraburkholderia_fungorum_MAG_07__testmultiplegenomes.RAST.CDS.1527

254. 1-Deoxy-D-xylulose kinase, EC 2.7.1.-
   ATP + 1-Deoxy-D-xylulose → ADP + H+ + 1-deoxy-D-xylulose5-phosphate  (cytosol_0)
   Genes: Paraburkholderia_fungorum_MAG_07__testmultiplegenomes.RAST.CDS.3336 or Paraburkholderia_fungorum_MAG_07__testmultiplegenomes.RAST.CDS.3329 or Paraburkholderia_fungorum_MAG_07__testmultiplegenomes.RAST.CDS.3316 or Paraburkholderia_fungorum_MAG_07__testmultiplegenomes.RAST.CDS.7896

255. 3-Phospho-D-glyceroyl phosphate phosphohydrolase, EC 3.6.1.7
   H2O + 1,3-Bisphospho-D-glycerate → Phosphate + H+ + 3-Phosphoglycerate  (cytosol_0)
   Genes: Paraburkholderia_fungorum_MAG_07__testmultiplegenomes.RAST.CDS.7184

256. 11-methyl-3-oxo-dodecanoyl-ACP:NADP+ oxidoreductase, EC 1.1.1.0
   NADPH + H+ + 11-methyl-3-oxo-dodecanoyl-ACP ⇌ NADP + 11-methyl-3-hydroxy-dodecanoyl-ACP  (cytosol_0)
   Genes: Paraburkholderia_fungorum_MAG_07__testmultiplegenomes.RAST.CDS.7874 or Paraburkholderia_fungorum_MAG_07__testmultiplegenomes.RAST.CDS.1566

257. 11-methyl-3-hydroxy-dodecanoyl-ACP hydro-lyase, EC 4.2.1.0
   11-methyl-3-hydroxy-dodecanoyl-ACP ⇌ H2O + 11-methyl-trans-dodec-2-enoyl-ACP  (cytosol_0)
   Genes: Paraburkholderia_fungorum_MAG_07__testmultiplegenomes.RAST.CDS.2161

258. 15-methyl-3-oxo-hexa-decanoyl-ACP:NADP+ oxidoreductase, EC 1.1.1.0
   NADPH + H+ + 15-methyl-3-oxo-hexa-decanoyl-ACP ⇌ NADP + 15-methyl-3-hydroxy-hexa-decanoyl-ACP  (cytosol_0)
   Genes: Paraburkholderia_fungorum_MAG_07__testmultiplegenomes.RAST.CDS.7874 or Paraburkholderia_fungorum_MAG_07__testmultiplegenomes.RAST.CDS.1566

259. 15-methyl-3-hydroxy-hexa-decanoyl-ACP hydro-lyase, EC 4.2.1.0
   15-methyl-3-hydroxy-hexa-decanoyl-ACP ⇌ H2O + 15-methyl-trans-hexa-dec-2-enoyl-ACP  (cytosol_0)
   Genes: Paraburkholderia_fungorum_MAG_07__testmultiplegenomes.RAST.CDS.2161

260. 1-octadec-7-enoyl-sn-glycerol 3-phosphate O-acyltransferase (n-C18:1), EC 2.3.1.51
   H+ + Octadecenoyl-ACP + 1-octadec-11-enoyl-sn-glycerol 3-phosphate → ACP + 1,2-dioctadec-11-enoyl-sn-glycerol 3-phosphate  (cytosol_0)
   Genes: Paraburkholderia_fungorum_MAG_07__testmultiplegenomes.RAST.CDS.7492

261. isoheptadecanoyl-Diacylglycerol kinase, EC 2.7.1.107
   ATP + 1,2-Diisoheptadecanoyl-sn-glycerol ⇌ ADP + 1,2-diisoheptadecanoyl-sn-glycerol 3-phosphate  (cytosol_0)
   Genes: Paraburkholderia_fungorum_MAG_07__testmultiplegenomes.RAST.CDS.8189

262. isoheptadecanoyl-phosphatidate cytidylyltransferase, EC 2.7.7.41
   CTP + 1,2-diisoheptadecanoyl-sn-glycerol 3-phosphate → PPi + H+ + CDP-1,2-diisoheptadecanoylglycerol  (cytosol_0)
   Genes: Paraburkholderia_fungorum_MAG_07__testmultiplegenomes.RAST.CDS.2167

263. 3-hydroxyacyl-[acyl-carrier-protein] dehydratase (n-C18:0), EC 4.2.1.61
   R-3-Hydroxyoctadecanoyl-acyl-carrierprotein- ⇌ H2O + trans-octadec-2-enoyl-[acyl-carrier protein]  (cytosol_0)
   Genes: Paraburkholderia_fungorum_MAG_07__testmultiplegenomes.RAST.CDS.2161

264. 3-Oxooctodecanoyl-ACP:malonyl-[acyl-carrier-protein] C-acyltransferase (decarboxylating), EC 2.3.1.0
   hexadecanoyl-acp + Malonyl-acyl-carrierprotein- → CO2 + ACP + 3-Oxooctodecanoyl-ACP  (cytosol_0)
   Genes: Paraburkholderia_fungorum_MAG_07__testmultiplegenomes.RAST.CDS.9261 or Paraburkholderia_fungorum_MAG_07__testmultiplegenomes.RAST.CDS.6704 or Paraburkholderia_fungorum_MAG_07__testmultiplegenomes.RAST.CDS.9257 or Paraburkholderia_fungorum_MAG_07__testmultiplegenomes.RAST.CDS.9246

265. 3-Hydroxyoctodecanoyl-ACP:NADP+ oxidoreductase, EC 1.1.1.0
   NADPH + H+ + 3-Oxooctodecanoyl-ACP ⇌ NADP + 3-Hydroxyoctodecanoyl-ACP  (cytosol_0)
   Genes: (Paraburkholderia_fungorum_MAG_07__testmultiplegenomes.RAST.CDS.7874 or Paraburkholderia_fungorum_MAG_07__testmultiplegenomes.RAST.CDS.1566) or Paraburkholderia_fungorum_MAG_07__testmultiplegenomes.RAST.CDS.6707

266. trans-Octodec-2-enoyl-ACP hydro-lyase, EC 4.2.1.0
   3-Hydroxyoctodecanoyl-ACP ⇌ H2O + trans-Octodec-2-enoyl-ACP  (cytosol_0)
   Genes: Paraburkholderia_fungorum_MAG_07__testmultiplegenomes.RAST.CDS.2161

267. isopentadecanoyl-lipoteichoic acid synthesis (n=24), linked, N-acetylglucosamine substituted, EC 2.7.8.-
   24 UDP-N-acetylglucosamine + Isopentadecanoyllipoteichoic acid (n=24), linked, unsubstituted ⇌ 24 UDP + Isopentadecanoyllipoteichoic acid (n=24), linked, N-acetyl-D-glucosamine  (cytosol_0)
   Genes: Paraburkholderia_fungorum_MAG_07__testmultiplegenomes.RAST.CDS.7532 or Paraburkholderia_fungorum_MAG_07__testmultiplegenomes.RAST.CDS.7530

268. rxn04132
   H2O + 5-Hydroxyisourate → CO2 + H+ + (R)-Allantoin  (cytosol_0)
   Genes: unknown gene

269. nitric oxide, NAD(P)H2:oxygen oxidoreductase, EC 1.14.12.17
   NADH + 2 O2 + 2 NO → NAD + H+ + 2 Nitrate  (cytosol_0)
   Genes: Paraburkholderia_fungorum_MAG_07__testmultiplegenomes.RAST.CDS.5948

270. anteisopentadecanoyl-Diacylglycerol kinase, EC 2.7.1.107
   ATP + 1,2-Dianteisopentadecanoyl-sn-glycerol ⇌ ADP + 1,2-dianteisopentadecanoyl-sn-glycerol 3-phosphate  (cytosol_0)
   Genes: Paraburkholderia_fungorum_MAG_07__testmultiplegenomes.RAST.CDS.8189

271. anteisopentadecanoyl-phosphatidate cytidylyltransferase, EC 2.7.7.41
   CTP + 1,2-dianteisopentadecanoyl-sn-glycerol 3-phosphate → PPi + H+ + CDP-1,2-dianteisopentadecanoylglycerol  (cytosol_0)
   Genes: Paraburkholderia_fungorum_MAG_07__testmultiplegenomes.RAST.CDS.2167

272. FMN-dependent monooxygenase (taurine), EC 1.14.14.5
   O2 + Taurine + FMNH2 → H2O + FMN + H+ + Sulfite + Aminoacetaldehyde  (cytosol_0)
   Genes: Paraburkholderia_fungorum_MAG_07__testmultiplegenomes.RAST.CDS.1458

273. aldehyde dehydrogenase (aminoacetaldehyde, NAD)
   H2O + NAD + Aminoacetaldehyde → NADH + Glycine + 2 H+  (cytosol_0)
   Genes: Paraburkholderia_fungorum_MAG_07__testmultiplegenomes.RAST.CDS.3781 or Paraburkholderia_fungorum_MAG_07__testmultiplegenomes.RAST.CDS.891 or Paraburkholderia_fungorum_MAG_07__testmultiplegenomes.RAST.CDS.5255 or Paraburkholderia_fungorum_MAG_07__testmultiplegenomes.RAST.CDS.2887 or Paraburkholderia_fungorum_MAG_07__testmultiplegenomes.RAST.CDS.5454 or Paraburkholderia_fungorum_MAG_07__testmultiplegenomes.RAST.CDS.1558 or Paraburkholderia_fungorum_MAG_07__testmultiplegenomes.RAST.CDS.1179 or Paraburkholderia_fungorum_MAG_07__testmultiplegenomes.RAST.CDS.3997 or Paraburkholderia_fungorum_MAG_07__testmultiplegenomes.RAST.CDS.292 or Paraburkholderia_fungorum_MAG_07__testmultiplegenomes.RAST.CDS.605 or Paraburkholderia_fungorum_MAG_07__testmultiplegenomes.RAST.CDS.430 or Paraburkholderia_fungorum_MAG_07__testmultiplegenomes.RAST.CDS.5439 or Paraburkholderia_fungorum_MAG_07__testmultiplegenomes.RAST.CDS.1781 or Paraburkholderia_fungorum_MAG_07__testmultiplegenomes.RAST.CDS.5143 or Paraburkholderia_fungorum_MAG_07__testmultiplegenomes.RAST.CDS.3570 or Paraburkholderia_fungorum_MAG_07__testmultiplegenomes.RAST.CDS.4059 or Paraburkholderia_fungorum_MAG_07__testmultiplegenomes.RAST.CDS.8483 or Paraburkholderia_fungorum_MAG_07__testmultiplegenomes.RAST.CDS.1364 or Paraburkholderia_fungorum_MAG_07__testmultiplegenomes.RAST.CDS.7196

274. 9-methyl-3-oxo-decanoyl-ACP:NADP+ oxidoreductase, EC 1.1.1.0
   NADPH + H+ + 9-methyl-3-oxo-decanoyl-ACP ⇌ NADP + 9-methyl-3-hydroxy-decanoyl-ACP  (cytosol_0)
   Genes: Paraburkholderia_fungorum_MAG_07__testmultiplegenomes.RAST.CDS.1566 or Paraburkholderia_fungorum_MAG_07__testmultiplegenomes.RAST.CDS.7874

275. Lysophospholipase L2 (2-acylglycerophosphoethanolamine, n-C14:1), EC 3.1.1.5
   H2O + 2-Acyl-sn-glycero-3-phosphoethanolamine tetradec-7-enoyl → H+ + Glycerophosphoethanolamine + tetradecenoate  (cytosol_0)
   Genes: Paraburkholderia_fungorum_MAG_07__testmultiplegenomes.RAST.CDS.9319

276. ATP:5-dehydro-2-deoxy-D-gluconate 6-phosphotransferase
   ATP + DKH → ADP + H+ + DKHP  (cytosol_0)
   Genes: Paraburkholderia_fungorum_MAG_07__testmultiplegenomes.RAST.CDS.6600

277. FACOAL140(ISO), EC 6.2.1.3
   ATP + CoA + fa1 → PPi + AMP + fa1coa  (cytosol_0)
   Genes: Paraburkholderia_fungorum_MAG_07__testmultiplegenomes.RAST.CDS.7240 or Paraburkholderia_fungorum_MAG_07__testmultiplegenomes.RAST.CDS.4109 or Paraburkholderia_fungorum_MAG_07__testmultiplegenomes.RAST.CDS.6978 or Paraburkholderia_fungorum_MAG_07__testmultiplegenomes.RAST.CDS.2037 or Paraburkholderia_fungorum_MAG_07__testmultiplegenomes.RAST.CDS.5443 or Paraburkholderia_fungorum_MAG_07__testmultiplegenomes.RAST.CDS.4712 or Paraburkholderia_fungorum_MAG_07__testmultiplegenomes.RAST.CDS.2776 or Paraburkholderia_fungorum_MAG_07__testmultiplegenomes.RAST.CDS.5453 or Paraburkholderia_fungorum_MAG_07__testmultiplegenomes.RAST.CDS.3670 or Paraburkholderia_fungorum_MAG_07__testmultiplegenomes.RAST.CDS.5174 or Paraburkholderia_fungorum_MAG_07__testmultiplegenomes.RAST.CDS.2510 or Paraburkholderia_fungorum_MAG_07__testmultiplegenomes.RAST.CDS.1330 or Paraburkholderia_fungorum_MAG_07__testmultiplegenomes.RAST.CDS.5449 or Paraburkholderia_fungorum_MAG_07__testmultiplegenomes.RAST.CDS.5997 or Paraburkholderia_fungorum_MAG_07__testmultiplegenomes.RAST.CDS.1622 or Paraburkholderia_fungorum_MAG_07__testmultiplegenomes.RAST.CDS.1376 or Paraburkholderia_fungorum_MAG_07__testmultiplegenomes.RAST.CDS.3369 or Paraburkholderia_fungorum_MAG_07__testmultiplegenomes.RAST.CDS.1547 or Paraburkholderia_fungorum_MAG_07__testmultiplegenomes.RAST.CDS.6209

278. malonate carboxy lyase biotin independentbiotin dependent, EC 4.1.1.88, 4.1.1.89
   H+ + Malonate → CO2 + Acetate  (cytosol_0)
   Genes: Paraburkholderia_fungorum_MAG_07__testmultiplegenomes.RAST.CDS.8603 or Paraburkholderia_fungorum_MAG_07__testmultiplegenomes.RAST.CDS.8606 or Paraburkholderia_fungorum_MAG_07__testmultiplegenomes.RAST.CDS.8604 or Paraburkholderia_fungorum_MAG_07__testmultiplegenomes.RAST.CDS.8602

279. FMNH2-dependent monooxygenase (ethanesulfonate)
   O2 + FMNH2 + ethanesulfonate → H2O + FMN + H+ + Acetaldehyde + Sulfite  (cytosol_0)
   Genes: Paraburkholderia_fungorum_MAG_07__testmultiplegenomes.RAST.CDS.1458

280. nitric oxide, NADPH2:oxygen oxidoreductase, EC 1.14.12.17
   NADPH + 2 O2 + 2 NO → NADP + H+ + 2 Nitrate  (cytosol_0)
   Genes: Paraburkholderia_fungorum_MAG_07__testmultiplegenomes.RAST.CDS.5948

281. PPTT, EC 2.5.1.-, 2.5.1.33
   Isopentenyldiphosphate + pendp → PPi + H+ + all-trans-Hexaprenyl diphosphate  (cytosol_0)
   Genes: Paraburkholderia_fungorum_MAG_07__testmultiplegenomes.RAST.CDS.6245

282. trans-hexaprenyltranstransferase, EC 2.5.1.-, 2.5.1.30
   Isopentenyldiphosphate + all-trans-Hexaprenyl diphosphate → PPi + H+ + all-trans-Heptaprenyl diphosphate  (cytosol_0)
   Genes: Paraburkholderia_fungorum_MAG_07__testmultiplegenomes.RAST.CDS.6245

283. FACOAL170(ISO), EC 6.2.1.3
   ATP + CoA + fa11 → PPi + AMP + fa11coa  (cytosol_0)
   Genes: Paraburkholderia_fungorum_MAG_07__testmultiplegenomes.RAST.CDS.1376 or Paraburkholderia_fungorum_MAG_07__testmultiplegenomes.RAST.CDS.3369 or Paraburkholderia_fungorum_MAG_07__testmultiplegenomes.RAST.CDS.6209 or Paraburkholderia_fungorum_MAG_07__testmultiplegenomes.RAST.CDS.1547 or Paraburkholderia_fungorum_MAG_07__testmultiplegenomes.RAST.CDS.1330 or Paraburkholderia_fungorum_MAG_07__testmultiplegenomes.RAST.CDS.2510 or Paraburkholderia_fungorum_MAG_07__testmultiplegenomes.RAST.CDS.5449 or Paraburkholderia_fungorum_MAG_07__testmultiplegenomes.RAST.CDS.1622 or Paraburkholderia_fungorum_MAG_07__testmultiplegenomes.RAST.CDS.5997 or Paraburkholderia_fungorum_MAG_07__testmultiplegenomes.RAST.CDS.5443 or Paraburkholderia_fungorum_MAG_07__testmultiplegenomes.RAST.CDS.4712 or Paraburkholderia_fungorum_MAG_07__testmultiplegenomes.RAST.CDS.5174 or Paraburkholderia_fungorum_MAG_07__testmultiplegenomes.RAST.CDS.2776 or Paraburkholderia_fungorum_MAG_07__testmultiplegenomes.RAST.CDS.3670 or Paraburkholderia_fungorum_MAG_07__testmultiplegenomes.RAST.CDS.5453 or Paraburkholderia_fungorum_MAG_07__testmultiplegenomes.RAST.CDS.6978 or Paraburkholderia_fungorum_MAG_07__testmultiplegenomes.RAST.CDS.7240 or Paraburkholderia_fungorum_MAG_07__testmultiplegenomes.RAST.CDS.4109 or Paraburkholderia_fungorum_MAG_07__testmultiplegenomes.RAST.CDS.2037

284. stearoyl-lipoteichoic acid synthesis (n=24), linked, N-acetylglucosamine substituted, EC 2.7.8.-
   24 UDP-N-acetylglucosamine + Stearoyllipoteichoic acid (n=24), linked, unsubstituted ⇌ 24 UDP + Stearoyllipoteichoic acid (n=24), linked, N-acetyl-D-glucosamine  (cytosol_0)
   Genes: Paraburkholderia_fungorum_MAG_07__testmultiplegenomes.RAST.CDS.7532 or Paraburkholderia_fungorum_MAG_07__testmultiplegenomes.RAST.CDS.7530

285. FACOAL150(ISO), EC 6.2.1.3
   ATP + CoA + fa3 → PPi + AMP + fa3coa  (cytosol_0)
   Genes: Paraburkholderia_fungorum_MAG_07__testmultiplegenomes.RAST.CDS.4109 or Paraburkholderia_fungorum_MAG_07__testmultiplegenomes.RAST.CDS.7240 or Paraburkholderia_fungorum_MAG_07__testmultiplegenomes.RAST.CDS.6978 or Paraburkholderia_fungorum_MAG_07__testmultiplegenomes.RAST.CDS.2037 or Paraburkholderia_fungorum_MAG_07__testmultiplegenomes.RAST.CDS.4712 or Paraburkholderia_fungorum_MAG_07__testmultiplegenomes.RAST.CDS.5443 or Paraburkholderia_fungorum_MAG_07__testmultiplegenomes.RAST.CDS.3670 or Paraburkholderia_fungorum_MAG_07__testmultiplegenomes.RAST.CDS.2776 or Paraburkholderia_fungorum_MAG_07__testmultiplegenomes.RAST.CDS.5453 or Paraburkholderia_fungorum_MAG_07__testmultiplegenomes.RAST.CDS.5174 or Paraburkholderia_fungorum_MAG_07__testmultiplegenomes.RAST.CDS.5449 or Paraburkholderia_fungorum_MAG_07__testmultiplegenomes.RAST.CDS.1330 or Paraburkholderia_fungorum_MAG_07__testmultiplegenomes.RAST.CDS.2510 or Paraburkholderia_fungorum_MAG_07__testmultiplegenomes.RAST.CDS.1622 or Paraburkholderia_fungorum_MAG_07__testmultiplegenomes.RAST.CDS.5997 or Paraburkholderia_fungorum_MAG_07__testmultiplegenomes.RAST.CDS.1376 or Paraburkholderia_fungorum_MAG_07__testmultiplegenomes.RAST.CDS.3369 or Paraburkholderia_fungorum_MAG_07__testmultiplegenomes.RAST.CDS.6209 or Paraburkholderia_fungorum_MAG_07__testmultiplegenomes.RAST.CDS.1547

286. isohexadecanoyl-lipoteichoic acid synthesis (n=24), linked, N-acetylglucosamine substituted, EC 2.7.8.-
   24 UDP-N-acetylglucosamine + Isohexadecanoyllipoteichoic acid (n=24), linked, unsubstituted ⇌ 24 UDP + Isohexadecanoyllipoteichoic acid (n=24), linked, N-acetyl-D-glucosamine  (cytosol_0)
   Genes: Paraburkholderia_fungorum_MAG_07__testmultiplegenomes.RAST.CDS.7532 or Paraburkholderia_fungorum_MAG_07__testmultiplegenomes.RAST.CDS.7530

287. Lysophospholipase L2 (2-acylglycerophosphotidate, n-C14:1), EC 3.1.1.5
   H2O + 2-tetradec-7-enoyl-sn-glycerol 3-phosphate → 2 H+ + Glycerol-3-phosphate + tetradecenoate  (cytosol_0)
   Genes: Paraburkholderia_fungorum_MAG_07__testmultiplegenomes.RAST.CDS.9319

288. murein D,D-endopeptidase (murein4px4px4p) (periplasm)
   H2O + three disacharide linked murein units (tetrapeptide crosslinked tetrapeptide (A2pm->D-ala) & tetrapeptide corsslinked tetrapeptide (A2pm->D-ala)) (middle of chain) ⇌ three disacharide linked murein units (tetrapeptide crosslinked tetrapeptide (A2pm->D-ala), one uncrosslinked tetrapaptide) (middle of chain)  (cytosol_0)
   Genes: Paraburkholderia_fungorum_MAG_07__testmultiplegenomes.RAST.CDS.3300 or Paraburkholderia_fungorum_MAG_07__testmultiplegenomes.RAST.CDS.5846

289. diacylglycerol kinase (n-C12:0), EC 2.7.1.107
   ATP + 1,2-Diacyl-sn-glycerol didodecanoyl → ADP + 1,2-didodecanoyl-sn-glycerol 3-phosphate  (cytosol_0)
   Genes: Paraburkholderia_fungorum_MAG_07__testmultiplegenomes.RAST.CDS.8189

290. CDP-diacylglycerol synthetase (n-C12:0), EC 2.7.7.41
   CTP + 1,2-didodecanoyl-sn-glycerol 3-phosphate → PPi + H+ + CDP-1,2-didodecanoylglycerol  (cytosol_0)
   Genes: Paraburkholderia_fungorum_MAG_07__testmultiplegenomes.RAST.CDS.2167

291. CDP-Diacylglycerol pyrophostatase (n-C12:0), EC 3.6.1.26
   H2O + CDP-1,2-didodecanoylglycerol → CMP + H+ + 1,2-didodecanoyl-sn-glycerol 3-phosphate  (cytosol_0)
   Genes: Paraburkholderia_fungorum_MAG_07__testmultiplegenomes.RAST.CDS.2687

292. FMNH2-dependent monooxygenase, EC 1.14.14.5
   O2 + FMNH2 + Isethionate → H2O + FMN + H+ + Sulfite + Glycolaldehyde  (cytosol_0)
   Genes: Paraburkholderia_fungorum_MAG_07__testmultiplegenomes.RAST.CDS.1458

293. 6-methyl-3-oxo-heptanoyl-ACP:NADP+ oxidoreductase, EC 1.1.1.0
   NADPH + H+ + 6-methyl-3-oxo-heptanoyl-ACP ⇌ NADP + 6-methyl-3-hydroxy-heptanoyl-ACP  (cytosol_0)
   Genes: Paraburkholderia_fungorum_MAG_07__testmultiplegenomes.RAST.CDS.1566 or Paraburkholderia_fungorum_MAG_07__testmultiplegenomes.RAST.CDS.7874

294. Gp4G hydrolase
   H2O + GppppG ⇌ 2 GDP  (cytosol_0)
   Genes: Paraburkholderia_fungorum_MAG_07__testmultiplegenomes.RAST.CDS.7493

295. R tartrate carboxy lyase D glycerate forming, EC 4.1.1.73
   H+ + Tartrate → CO2 + Glycerate  (cytosol_0)
   Genes: Paraburkholderia_fungorum_MAG_07__testmultiplegenomes.RAST.CDS.8533

296. Undecaprenyl-diphospho-N-acetylmuramoyl-(N-acetylglucosamine)-, EC 6.3.1.2
   ATP + NH3 + Undecaprenyl-diphospho-N-acetylmuramoyl--N-acetylglucosamine-L-ala-D-glu-meso-2-6-diaminopimeloyl-D-ala-D-ala → ADP + Phosphate + H+ + Undecaprenyl-diphospho-N-acetylmuramoyl-(N-acetylglucosamine)-L-alanyl-D-glutaminyl-meso-2,6-diaminopimeloyl-D-alanyl-D-alanine  (cytosol_0)
   Genes: Paraburkholderia_fungorum_MAG_07__testmultiplegenomes.RAST.CDS.4432

297. acyl-CoA dehydrogenase (dodecanoyl-CoA)
   NADH + H+ + (2E)-Dodecenoyl-CoA → NAD + Lauroyl-CoA  (cytosol_0)
   Genes: Paraburkholderia_fungorum_MAG_07__testmultiplegenomes.RAST.CDS.1527

298. rxn04133
   H2O + 5-Hydroxyisourate → CO2 + H+ + Allantoin  (cytosol_0)
   Genes: unknown gene

299. Maltodextrin phosphorylase (maltohexaose)
   Phosphate + Maltohexaose ⇌ Glucose-1-phosphate + Maltopentaose  (cytosol_0)
   Genes: Paraburkholderia_fungorum_MAG_07__testmultiplegenomes.RAST.CDS.1080

300. Maltodextrin phosphorylase (maltopentaose)
   Phosphate + Maltopentaose ⇌ Glucose-1-phosphate + Maltotetraose  (cytosol_0)
   Genes: Paraburkholderia_fungorum_MAG_07__testmultiplegenomes.RAST.CDS.1080

301. 3-hydroxyacyl-[acyl-carrier-protein] dehydratase (n-C14:1), EC 4.2.1.61
   (R)-3-hydroxy-cis-myristol-7-eoyl-[acyl-carrier protein] ⇌ H2O + trans-3-cis-7-myristoleoyl-[acyl-carrier protein]  (cytosol_0)
   Genes: Paraburkholderia_fungorum_MAG_07__testmultiplegenomes.RAST.CDS.2161

302. 8-methyl-3-oxo-decanoyl-ACP:NADP+ oxidoreductase, EC 1.1.1.0
   NADPH + H+ + 8-methyl-3-oxo-decanoyl-ACP ⇌ NADP + 8-methyl-3-hydroxy-decanoyl-ACP  (cytosol_0)
   Genes: Paraburkholderia_fungorum_MAG_07__testmultiplegenomes.RAST.CDS.7874 or Paraburkholderia_fungorum_MAG_07__testmultiplegenomes.RAST.CDS.1566

303. Acetamide amidohydrolase, EC 3.5.1.4
   H2O + Acetamide → NH3 + Acetate  (cytosol_0)
   Genes: Paraburkholderia_fungorum_MAG_07__testmultiplegenomes.RAST.CDS.4026 or Paraburkholderia_fungorum_MAG_07__testmultiplegenomes.RAST.CDS.9066

304. 4-methyl-3-oxo-hexanoyl-ACP:NADP+ oxidoreductase, EC 1.1.1.0
   NADPH + H+ + 4-methyl-3-oxo-hexanoyl-ACP ⇌ NADP + 4-methyl-3-hydroxy-hexanoyl-ACP  (cytosol_0)
   Genes: Paraburkholderia_fungorum_MAG_07__testmultiplegenomes.RAST.CDS.7874 or Paraburkholderia_fungorum_MAG_07__testmultiplegenomes.RAST.CDS.1566

305. 4-methyl-3-hydroxy-hexanoyl-ACP hydro-lyase, EC 4.2.1.0
   4-methyl-3-hydroxy-hexanoyl-ACP ⇌ H2O + 4-methyl-trans-hex-2-enoyl-ACP  (cytosol_0)
   Genes: Paraburkholderia_fungorum_MAG_07__testmultiplegenomes.RAST.CDS.2161

306. myristoyl-lipoteichoic acid synthesis (n=24), linked, N-acetylglucosamine substituted, EC 2.7.8.-
   24 UDP-N-acetylglucosamine + Myristoyllipoteichoic acid (n=24), linked, unsubstituted ⇌ 24 UDP + Myristoyllipoteichoic acid (n=24), linked, N-acetyl-D-glucosamine  (cytosol_0)
   Genes: Paraburkholderia_fungorum_MAG_07__testmultiplegenomes.RAST.CDS.7530 or Paraburkholderia_fungorum_MAG_07__testmultiplegenomes.RAST.CDS.7532

307. Cystathionine L-homocysteine-lyase (deaminating), EC 4.4.1.8
   H2O + Cystathionine → NH3 + Pyruvate + Homocysteine  (cytosol_0)
   Genes: Paraburkholderia_fungorum_MAG_07__testmultiplegenomes.RAST.CDS.7990

308. 4-amino-2-methyl-5-phosphomethylpyrimidine synthetase
   H2O + NAD + AIR ⇌ NADH + 2 Formate + 4 H+ + 4-Amino-5-phosphomethyl-2-methylpyrimidine  (cytosol_0)
   Genes: Paraburkholderia_fungorum_MAG_07__testmultiplegenomes.RAST.CDS.4348

309. 2-Methylpropanoyl-CoA:oxygen 2,3-oxidoreductase, EC 1.3.99.2
   O2 + 2 Isobutyryl-CoA → 2 H2O + 2 Methacrylyl-CoA  (cytosol_0)
   Genes: Paraburkholderia_fungorum_MAG_07__testmultiplegenomes.RAST.CDS.4113 or Paraburkholderia_fungorum_MAG_07__testmultiplegenomes.RAST.CDS.4716

310. isotetradecanoyl-Diacylglycerol kinase, EC 2.7.1.107
   ATP + 1,2-Diisotetradecanoyl-sn-glycerol ⇌ ADP + 1,2-diisotetradecanoyl-sn-glycerol 3-phosphate  (cytosol_0)
   Genes: Paraburkholderia_fungorum_MAG_07__testmultiplegenomes.RAST.CDS.8189

311. isotetradecanoyl-phosphatidate cytidylyltransferase, EC 2.7.7.41
   CTP + 1,2-diisotetradecanoyl-sn-glycerol 3-phosphate → PPi + H+ + CDP-1,2-diisotetradecanoylglycerol  (cytosol_0)
   Genes: Paraburkholderia_fungorum_MAG_07__testmultiplegenomes.RAST.CDS.2167

312. 10-methyl-3-oxo-dodecanoyl-ACP:NADP+ oxidoreductase, EC 1.1.1.0
   NADPH + H+ + 10-methyl-3-oxo-dodecanoyl-ACP ⇌ NADP + 10-methyl-3-hydroxy-dodecanoyl-ACP  (cytosol_0)
   Genes: Paraburkholderia_fungorum_MAG_07__testmultiplegenomes.RAST.CDS.1566 or Paraburkholderia_fungorum_MAG_07__testmultiplegenomes.RAST.CDS.7874

313. 10-methyl-3-hydroxy-dodecanoyl-ACP hydro-lyase, EC 4.2.1.0
   10-methyl-3-hydroxy-dodecanoyl-ACP ⇌ H2O + 10-methyl-trans-dodec-2-enoyl-ACP  (cytosol_0)
   Genes: Paraburkholderia_fungorum_MAG_07__testmultiplegenomes.RAST.CDS.2161

314. 12-methyl-3-oxo-tridecanoyl-ACP:NADP+ oxidoreductase, EC 1.1.1.0
   NADPH + H+ + 12-methyl-3-oxo-tridecanoyl-ACP ⇌ NADP + 12-methyl-3-hydroxy-tridecanoyl-ACP  (cytosol_0)
   Genes: Paraburkholderia_fungorum_MAG_07__testmultiplegenomes.RAST.CDS.7874 or Paraburkholderia_fungorum_MAG_07__testmultiplegenomes.RAST.CDS.1566

315. isotetradecanoyl-lipoteichoic acid synthesis (n=24), linked, N-acetylglucosamine substituted, EC 2.7.8.-
   24 UDP-N-acetylglucosamine + Isotetradecanoyllipoteichoic acid (n=24), linked, unsubstituted ⇌ 24 UDP + Isotetradecanoyllipoteichoic acid (n=24), linked, N-acetyl-D-glucosamine  (cytosol_0)
   Genes: Paraburkholderia_fungorum_MAG_07__testmultiplegenomes.RAST.CDS.7532 or Paraburkholderia_fungorum_MAG_07__testmultiplegenomes.RAST.CDS.7530

316. polyphosphate kinase, EC 2.7.4.1
   ATP + PPi + H+ ⇌ ADP + Triphosphate  (cytosol_0)
   Genes: Paraburkholderia_fungorum_MAG_07__testmultiplegenomes.RAST.CDS.6643

317. adenylate kinase (Inorganic triphosphate)
   AMP + Triphosphate ⇌ ADP + PPi  (cytosol_0)
   Genes: Paraburkholderia_fungorum_MAG_07__testmultiplegenomes.RAST.CDS.6990

318. rxn42230_c0, EC 2.5.1.17
   2 ATP + Reduced-Flavoproteins + 2 Cbi(II) ⇌ 3 H+ + 2 Triphosphate + 2 Adenosyl cobinamide + Oxidized-Flavoproteins  (cytosol_0)
   Genes: Paraburkholderia_fungorum_MAG_07__testmultiplegenomes.RAST.CDS.5949 or Paraburkholderia_fungorum_MAG_07__testmultiplegenomes.RAST.CDS.8830 or Paraburkholderia_fungorum_MAG_07__testmultiplegenomes.RAST.CDS.5949

319. diacylglycerol kinase (n-C14:0), EC 2.7.1.107
   ATP + 1,2-Diacyl-sn-glycerol ditetradecanoyl → ADP + 1,2-ditetradecanoyl-sn-glycerol 3-phosphate  (cytosol_0)
   Genes: Paraburkholderia_fungorum_MAG_07__testmultiplegenomes.RAST.CDS.8189

320. (S)-2-Aceto-2-hydroxybutanoate pyruvate-lyase (carboxylating), EC 2.2.1.6
   2-Oxobutyrate + 2-Hydroxyethyl-ThPP ⇌ TPP + 2-Aceto-2-hydroxybutanoate  (cytosol_0)
   Genes: Paraburkholderia_fungorum_MAG_07__testmultiplegenomes.RAST.CDS.8180 and Paraburkholderia_fungorum_MAG_07__testmultiplegenomes.RAST.CDS.8181

321. 4-(phosphonooxy)threonine:NAD oxidoreductase, EC 1.1.1.262
   NAD + 4-(Phosphonooxy)-threonine → NADH + CO2 + 3-Amino-2-oxopropyl phosphate  (cytosol_0)
   Genes: Paraburkholderia_fungorum_MAG_07__testmultiplegenomes.RAST.CDS.3830 or Paraburkholderia_fungorum_MAG_07__testmultiplegenomes.RAST.CDS.6005

322. diacylglycerol kinase (n-C16:1), EC 2.7.1.107
   ATP + 1,2-Diacyl-sn-glycerol dihexadec-9-enoyl → ADP + 1,2-dihexadec-9-enoyl-sn-glycerol 3-phosphate  (cytosol_0)
   Genes: Paraburkholderia_fungorum_MAG_07__testmultiplegenomes.RAST.CDS.8189

323. CDP-diacylglycerol synthetase (n-C16:1), EC 2.7.7.41
   CTP + 1,2-dihexadec-9-enoyl-sn-glycerol 3-phosphate → PPi + H+ + CDP-1,2-dihexadec-9-enoylglycerol  (cytosol_0)
   Genes: Paraburkholderia_fungorum_MAG_07__testmultiplegenomes.RAST.CDS.2167

324. CDP-Diacylglycerol pyrophostatase (n-C16:1), EC 3.6.1.26
   H2O + CDP-1,2-dihexadec-9-enoylglycerol → CMP + H+ + 1,2-dihexadec-9-enoyl-sn-glycerol 3-phosphate  (cytosol_0)
   Genes: Paraburkholderia_fungorum_MAG_07__testmultiplegenomes.RAST.CDS.2687

325. 4 amino 4 deoxy alpha L arabinopyranosyl ditrans octacis undecaprenyl phosphate lipid IVA 4 amino 4 deoxy beta L arabinopyranosyltransferase, EC 2.4.2.43
   Lipid IV(A) + Undecaprenyl phosphate alpha-L-Ara4N ⇌ (2Z,6Z,10Z,14Z,18Z,22Z,26Z,30Z,34E,38E)-3,7,11,15,19,23,27,31,35,39,43-undecamethyltetratetraconta-2,6,10,14,18,22,26,30,34,38,42-undecaen-1-yl phosphate + Lipid IIA  (cytosol_0)
   Genes: Paraburkholderia_fungorum_MAG_07__testmultiplegenomes.RAST.CDS.8064

326. cyclic bis(3->5')diguanylate 3-guanylylhydrolase, EC 3.1.4.52
   H2O + cdiGMP ⇌ H+ + 5'-Phosphoguanylyl(3'->5')guanosine  (cytosol_0)
   Genes: Paraburkholderia_fungorum_MAG_07__testmultiplegenomes.RAST.CDS.4861

327. enterobactin Fe(III) binding (spontaneous)
   Enterobactin + fe3 → Fe-enterochlin  (extracellular_0)
   Genes: unknown gene

328. (E)-4-hydroxy-3-methylbut-2-en-1-yl-diphosphate:protein-disulfide, EC 1.17.4.3
   2-C-methyl-D-erythritol2-4-cyclodiphosphate + Protein dithiol → H2O + 1-Hydroxy-2-methyl-2-butenyl 4-diphosphate + Protein disulfide  (cytosol_0)
   Genes: unknown gene

329. O-Succinylbenzoyl-CoA 1,4-dihydroxy-2-naphthoate-lyase, EC 4.1.3.36
   Succinylbenzoyl-CoA → CoA + 1-4-Dihydroxy-2-naphthoate  (cytosol_0)
   Genes: unknown gene

330. 2-succinyl-6-hydroxy-2,4-cyclohexadiene-1-carboxylate synthase
   4-Oxobutanoate + Isochorismate → SHCHC + Pyruvate  (cytosol_0)
   Genes: unknown gene

331. Fe(III) reduction
   2 fe3 + FADH2 → 2 Fe2+ + 3 H+ + FAD  (cytosol_0)
   Genes: unknown gene

332. LPS heptose kinase I (LPS core synthesis)
   ATP + heptosyl-heptosyl-kdo2-lipidA → phospho-heptosyl-heptosyl-kdo2-lipidA + 4 H+ + ADP  (cytosol_0)
   Genes: unknown gene

333. heptosyltransferase III (LPS core synthesis)
   ADP-L-glycero-D-manno-heptose + phospho-heptosyl-heptosyl-kdo2-lipidA → heptosyl-phospho-heptosyl-heptosyl-kdo2-lipidA + ADP  (cytosol_0)
   Genes: unknown gene

334. LPS heptose kinase II (LPS core synthesis)
   ATP + heptosyl-phospho-heptosyl-heptosyl-kdo2-lipidA → H+ + ADP + phospho-heptosyl-phospho-heptosyl-heptosyl-kdo2-lipidA  (cytosol_0)
   Genes: unknown gene

335. 3-deoxy-D-manno-octulosonic acid transferase III (LPS core biosynthesis)
   phospho-heptosyl-phospho-heptosyl-heptosyl-kdo2-lipidA + CMP-KDO → CMP + kdo-phospho-heptosyl-phospho-heptosyl-heptosyl-kdo2-lipidA + H+  (cytosol_0)
   Genes: unknown gene

336. rhamnosyltransferase I (LPS core biosynthesis)
   4 H+ + kdo-phospho-heptosyl-phospho-heptosyl-heptosyl-kdo2-lipidA + dTDP-rhamnose → dTDP + inner core oligosaccharide lipid A  (cytosol_0)
   Genes: unknown gene

337. glucosyltransferase I (LPS core synthesis)
   UDP-glucose + inner core oligosaccharide lipid A → glucosyl-inner core oligosaccharide lipid A + 4 H+ + UDP  (cytosol_0)
   Genes: unknown gene

338. galactosyltransferase I (LPS core synthesis)
   glucosyl-inner core oligosaccharide lipid A + UDP-glucose → UDP + galactosyl-glucosyl-inner core oligosaccharide lipid A  (cytosol_0)
   Genes: unknown gene

339. glucosyltransferase II (LPS core synthesis)
   UDP-glucose + galactosyl-glucosyl-inner core oligosaccharide lipid A → glucosyl-galactosyl-glucosyl-inner core oligosaccharide lipid A + UDP  (cytosol_0)
   Genes: unknown gene

340. glucosyltransferase III (LPS core synthesis)
   glucosyl-galactosyl-glucosyl-inner core oligosaccharide lipid A + UDP-glucose → UDP + glucosyl-glucosyl-galactosyl-glucosyl-inner core oligosaccharide lipid A  (cytosol_0)
   Genes: unknown gene

341. heptosyltransferase IV (LPS core synthesis)
   ADP-L-glycero-D-manno-heptose + glucosyl-glucosyl-galactosyl-glucosyl-inner core oligosaccharide lipid A → core oligosaccharide lipid A + ADP  (cytosol_0)
   Genes: unknown gene

342. Ferredoxin:NADP+ oxidoreductase, EC 1.18.1.2
   NADP + H+ + Reducedferredoxin → NADPH + Oxidizedferredoxin  (cytosol_0)
   Genes: Paraburkholderia_fungorum_MAG_07__testmultiplegenomes.RAST.CDS.3175

343. hydrogen ferredoxin oxidoreductase, EC 1.12.7.2, 1.12.99.-
   2 H+ + 2 Reducedferredoxin ⇌ 2 Oxidizedferredoxin + H2  (cytosol_0)
   Genes: Paraburkholderia_fungorum_MAG_07__testmultiplegenomes.RAST.CDS.6442 or Paraburkholderia_fungorum_MAG_07__testmultiplegenomes.RAST.CDS.5897 or Paraburkholderia_fungorum_MAG_07__testmultiplegenomes.RAST.CDS.6658 or Paraburkholderia_fungorum_MAG_07__testmultiplegenomes.RAST.CDS.6659

344. 3 indol 3 ylpyruvate ferredoxin oxidoreductase decarboxylating CoA indole acetylating, EC 1.2.7.8
   CoA + Indolepyruvate + Oxidizedferredoxin ⇌ CO2 + S-2-(Indol-3-yl)acetyl-CoA + Reducedferredoxin  (cytosol_0)
   Genes: Paraburkholderia_fungorum_MAG_07__testmultiplegenomes.RAST.CDS.4386 or Paraburkholderia_fungorum_MAG_07__testmultiplegenomes.RAST.CDS.7814 or Paraburkholderia_fungorum_MAG_07__testmultiplegenomes.RAST.CDS.3029 or Paraburkholderia_fungorum_MAG_07__testmultiplegenomes.RAST.CDS.3124

345. biotin-carboxyl-carrier-protein:carbon-dioxide ligase (ADP-forming), EC 6.3.4.14
   ATP + H2CO3 + Holo-[carboxylase] → ADP + Phosphate + H+ + Carboxybiotin-carboxyl-carrier protein  (cytosol_0)
   Genes: Paraburkholderia_fungorum_MAG_07__testmultiplegenomes.RAST.CDS.6271 and Paraburkholderia_fungorum_MAG_07__testmultiplegenomes.RAST.CDS.6270

346. Acetyl-CoA:carbon-dioxide ligase (ADP-forming), EC 6.4.1.2
   Acetyl-CoA + Carboxybiotin-carboxyl-carrier protein → Malonyl-CoA + Holo-[carboxylase]  (cytosol_0)
   Genes: Paraburkholderia_fungorum_MAG_07__testmultiplegenomes.RAST.CDS.4697 and Paraburkholderia_fungorum_MAG_07__testmultiplegenomes.RAST.CDS.2315